Type III secretion system in Ndongobacter massiliensis Marseille-P3170T

Genome GCF_900120375.1 (Tissierellia); 2 of 37 orthologous groups present.

- MltE, Lytic murein transglycosylase or regulatory protein (may contain LysM/invasin domain), includes type III secretion system proteins IagB/IpgF/YsaH (COG0741): BQ7385_RS04240 (WP_072514399.1, 218 aa)
- YopM, Type III secretion system effector YopM, contains leucine-rich repeats (COG4886): BQ7385_RS05510 (WP_072514614.1, 721 aa)
Not found in this genome: FlgN (COG3418), LcrH (COG6021), LcrQ (COG6030), SctA (COG6009), SctB (COG6010), SctD (COG6011), SctE (COG5613), SctF (COG6012), SctG (COG3126), SctI (COG6013), SctJ (COG4669), SctK (COG6014), SctL (COG1317), SctN (COG1157), SctO (COG6015), SctP (COG6016), SctQ (COG1886), SctR (COG4790), SctS (COG4794), SctT (COG4791), SctU (COG4792), SctV (COG4789), SctW (COG6017), SycN (COG6023), TyeA (COG6024), YlqH (COG2257), YopE (COG6025), YopH (COG5599), YopP (COG6026), YopR (COG6028), YopT (COG6029), YscB (COG6020), YscE (COG6019), YscG (COG6018), YscX (COG6022)
